Riboflavin metabolism in Zhenpiania hominis
Subsystem of 2763644.3 (emmamglass/ProbioticsAndWomensHealth), a genome-scale metabolic model of Zhenpiania hominis. It holds 10 reactions and 11 genes.
The model file names no subsystems; reactions are grouped by the subsystem or pathway that their identifiers have in BiGG, VMH, KEGG or MetaCyc, so a group may be only a fragment of its pathway.
The model names genes by KEGG entries, such as osp:Odosp_3472. These are probably homologs, not this organism's own genes.

reaction | equation | compartment | EC | gene rule | PMID
rxn32814_c: 3,4-Dihydroxy-2-butanone 4-phosphate synthase | D-Ribulose5-phosphate → 3-4-dihydroxy-2-butanone4-phosphate + Formate + H+ | cytosol | 4.1.99.12 | osp:Odosp_3472 | -
rxn32021_c: 5-amino-6-(D-ribitylamino)uracil butanedionetransferase | 4--1-D-Ribitylamino-5-aminouracil + 3-4-dihydroxy-2-butanone4-phosphate → 2 H2O + Phosphate + H+ + 6-7-Dimethyl-8--1-D-ribityllumazine | cytosol | 2.5.1.78 | gfe:Gferi_20195 | -
rxn32591_c: 6,7-Dimethyl-8-(1-D-ribityl)lumazine:6,7-dimethyl-8-(1-D-ribityl) | 2 6-7-Dimethyl-8--1-D-ribityllumazine + H+ → Riboflavin + 4--1-D-Ribitylamino-5-aminouracil | cytosol | 2.5.1.9 | rum:CK1_04880 | -
rxn32424_c: ATP:riboflavin 5'-phosphotransferase | Riboflavin + ATP ⇌ FMN + ADP | cytosol | 2.7.1.26 | amij:EQM06_07655 or sbr:SY1_23010 | -
rxn33129_c: ATP:FMN adenylyltransferase | ATP + FMN → FAD + PPi | cytosol | 2.7.7.2 | amij:EQM06_07655 or sbr:SY1_23010 | -
rxn38689_c: Fmn Hydrolase | H2O + FMN → Phosphate + H+ + Riboflavin | cytosol | 3.1.3.-, 3.1.3.102, 3.1.3.2 | bana:BARAN1_0543 or erm:EYR00_04730 | -
rxn32287_c: GTP 7,8-8,9-dihydrolase (diphosphate-forming) | 3 H2O + GTP → 2,5-Diamino-6-(5'-phosphoribosylamino)-4-pyrimidineone + PPi + Formate + 3 H+ | cytosol | 3.5.4.25 | osp:Odosp_3472 or arn:CGK93_10245 | -
rxn32932_c: 2,5-Diamino-6-hydroxy-4-(5-phosphoribosylamino)-pyrimidine 2-aminohydrolase | H2O + H+ + 2,5-Diamino-6-(5'-phosphoribosylamino)-4-pyrimidineone → 5-Amino-6--5-phosphoribosylaminouracil + NH3 | cytosol | 3.5.4.26 | ccb:Clocel_2846 | -
rxn33143_c: 5-Amino-6-(5-Phosphoribitylamino)Uracil:Nadp+ 1'-Oxidoreductase | NADP + 5-Amino-6--5-phosphoribitylaminouracil ⇌ NADPH + H+ + 5-Amino-6--5-phosphoribosylaminouracil | cytosol | 1.1.1.193 | ccb:Clocel_2846 | -
rxn31834_c: 5-amino-6-(5-phosphoribitylamino)uracil phosphatase | 5-Amino-6--5-phosphoribitylaminouracil + H2O → 4--1-D-Ribitylamino-5-aminouracil + Phosphate | cytosol | 3.1.3.-, 3.1.3.104 | ntr:B0W44_17335 or bana:BARAN1_0543 or bco:Bcell_4192 or erm:EYR00_04730 | -

Genes: amij:EQM06_07655, sbr:SY1_23010, osp:Odosp_3472, arn:CGK93_10245, ntr:B0W44_17335, bana:BARAN1_0543, bco:Bcell_4192, erm:EYR00_04730, rum:CK1_04880, gfe:Gferi_20195, ccb:Clocel_2846